FMN biosynthesis in Cupriavidus nantongensis

Class: Cofactor biosynthesis. Proteins placed by automatic annotation (unreviewed entries).

Sub-pathway: FMN from riboflavin (ATP route)
Step 1 of 1: riboflavin kinase (EC 2.7.1.26); FAD synthase (EC 2.7.7.2). Genes: A2G96_19080 (A0A142JNM2)
  riboflavin + ATP = FMN + ADP + H(+) [RHEA:14357]
  FMN + ATP + H(+) = FAD + diphosphate [RHEA:17237]
